NAD biosynthesis in Ancylobacter pratisalsi DSM 102029

Genome GCF_010669125.1 (Alphaproteobacteria); 7 of 9 orthologous groups present.

- NadB, Aspartate oxidase (COG0029; EC 1.4.3.16): G3A50_RS13355 (WP_163075735.1, 554 aa), G3A50_RS15400 (WP_163077697.1, 502 aa)
  L-aspartate + O2 = iminosuccinate + H2O2
- NadA, Quinolinate synthase (COG0379; EC 2.5.1.72): G3A50_RS15405 (WP_246252489.1, 325 aa)
  iminosuccinate + dihydroxyacetone phosphate = quinolinate + phosphate + 2 H2O + H(+)
- NadC, Nicotinate-nucleotide pyrophosphorylase (COG0157; EC 2.4.2.19): G3A50_RS15395 (WP_163076087.1, 287 aa)
  nicotinate beta-D-ribonucleotide + CO2 + diphosphate = quinolinate + 5-phospho-alpha-D-ribose 1-diphosphate + 2 H(+)
- PncB, Nicotinate phosphoribosyltransferase (COG1488; EC 6.3.4.21): G3A50_RS18030 (WP_163076533.1, 430 aa)
  5-phospho-alpha-D-ribose 1-diphosphate + nicotinate + ATP + H2O = nicotinate beta-D-ribonucleotide + ADP + phosphate + diphosphate
- NadD, Nicotinate mononucleotide adenylyltransferase (COG1057; EC 2.7.7.18): G3A50_RS10475 (WP_281355850.1, 208 aa)
  nicotinate beta-D-ribonucleotide + ATP + H(+) = deamido-NAD(+) + diphosphate
- NadE, NAD+ synthase (COG0171; EC 6.3.1.5): G3A50_RS03350 (WP_163073940.1, 557 aa)
  deamido-NAD(+) + NH4(+) + ATP = AMP + diphosphate + NAD(+) + H(+)
- PncC, Nicotinamide mononucleotide deamidase (COG1546; EC 3.5.1.42): G3A50_RS19885 (WP_163076856.1, 174 aa)
  beta-nicotinamide D-ribonucleotide + H2O = nicotinate beta-D-ribonucleotide + NH4(+)
Not found in this genome: NadR (COG1056), NadR3 (COG3172)
